Organism: Lotus japonicus
Source: MapMan bin assignment (PLAZA 5.0)

Genes assigned to this bin (3):
- Lj2g0012688
- Lj1g0015711
- Lj4g0017465

MapMan bin: Cell cycle organisation > organellar DNA replication > DNA recombination > recombination mediator (Whirly)
Identifier: 13.5.7.1
Parent bin: Cell cycle organisation > organellar DNA replication > DNA recombination
